L-cysteine biosynthesis in Salmonella bongori serovar 66:z41:- str. SA19983605

Class: Amino-acid biosynthesis. Proteins placed by automatic annotation (unreviewed entries).

Sub-pathway: L-cysteine from L-serine
Step 1 of 2: serine O-acetyltransferase (EC 2.3.1.30). Genes: LFZ56_00630 (A0A248K3N8)
  L-serine + acetyl-CoA = O-acetyl-L-serine + CoA [RHEA:24560]
Step 2 of 2: cysteine synthase (EC 2.5.1.47). Genes: cysK (LFZ56_06450, A0A248K6T4), LFZ56_06410 (A0A248K841)
  O-acetyl-L-serine + hydrogen sulfide = L-cysteine + acetate [RHEA:14829]
